Molybdopterin biosynthesis in Niveispirillum cyanobacteriorum TH16

Genome GCF_002868735.1 (Alphaproteobacteria); 12 of 12 orthologous groups present.

- ModA, ABC-type molybdate transport system, periplasmic component (COG0725): C0V82_RS15435 (WP_102113054.1, 255 aa)
- ModB, ABC-type molybdate transport system, permease component (COG4149): C0V82_RS15430 (WP_102113053.1, 232 aa)
- ModC, ABC-type molybdate transport system, ATPase component (COG4148): C0V82_RS15425 (WP_102113052.1, 214 aa)
- MoaA, GTP 3',8-cyclase MoaA (COG2896; EC 4.1.99.22): C0V82_RS00445 (WP_102110653.1, 340 aa)
- MoaC, Molybdenum cofactor biosynthesis enzyme MoaC (COG0315; EC 4.6.1.17): C0V82_RS01940 (WP_102110894.1, 161 aa)
- MoaE, Molybdopterin synthase catalytic subunit MoaE (COG0314; EC 2.8.1.12): C0V82_RS02175 (WP_102110932.1, 157 aa)
- MoaD, Molybdopterin synthase sulfur carrier subunit MoaD (COG1977; EC 2.8.1.12): C0V82_RS02180 (WP_102113172.1, 83 aa)
- MobA, Molybdopterin-guanine dinucleotide biosynthesis protein A (COG0746; EC 2.7.7.77): C0V82_RS02335 (WP_102110958.1, 223 aa)
- MobB, Molybdopterin-guanine dinucleotide biosynthesis adapter protein (COG1763): C0V82_RS15540 (WP_102113071.1, 172 aa)
- ThiF, Molybdopterin biosynthesis adenylyltransferase (COG0476; EC 2.7.7.80): C0V82_RS11620 (WP_102113390.1, 263 aa)
- MoeA, Molybdopterin Mo-transferase (COG0303; EC 2.10.1.1): C0V82_RS01945 (WP_102110895.1, 399 aa), C0V82_RS04005 (WP_102111219.1, 541 aa), C0V82_RS15545 (WP_102113072.1, 408 aa)
- MoaB, Molybdopterin adenylyltransferase MoaB/MogA (COG0521; EC 2.7.7.75): C0V82_RS06585 (WP_102111641.1, 176 aa)
